Phospholipid Biosynthesis (SMP0087392, PW088411)

Organism: Drosophila melanogaster
Category: Metabolite Pathway / Metabolic
Propagated by homology from PW000048

Reactions and transport
1. LPA(16:0/0:0) [Mitochondrial Intermembrane Space] => PA(16:0/16:0) [Endoplasmic Reticulum Membrane]; enzyme: 1-acyl-sn-glycerol-3-phosphate acyltransferase (Agpat1) in Endoplasmic Reticulum Membrane; EC 2.3.1.51
2. PA(16:0/16:0) => CDP-DG(16:0/16:0); enzyme: Phosphatidate cytidylyltransferase, photoreceptor-specific (CdsA); EC 2.7.7.41; in Endoplasmic Reticulum Membrane
3. CDP-DG(16:0/16:0) => PI(16:0/16:0); enzyme: CDP-diacylglycerol--inositol 3-phosphatidyltransferase (Pis); EC 2.7.8.11; in Endoplasmic Reticulum Membrane
4. CDP-DG(16:0/16:0) => PGP(16:0/16:0); enzyme: CDP-diacylglycerol--glycerol-3-phosphate 3-phosphatidyltransferase (PL D); EC 2.7.8.5; in Mitochondrial Matrix
5. PGP(16:0/16:0) => PG(16:0/16:0); enzyme: Phosphatidylglycerophosphatase and protein-tyrosine phosphatase 1 (PTPMT1); in Mitochondrion
6. PG(16:0/16:0) => CL(16:0/16:0/16:0/16:0) + CDP-DG(16:0/16:0); enzyme: Probable cardiolipin synthase (CMP-forming) (CLS); EC 2.7.8.-; in Mitochondrion
7. PA(16:0/16:0) + Water => Phosphate + DG(16:0/16:0/0:0); enzyme: Putative phosphatidate phosphatase (wun); EC 3.1.3.4; in Cell Membrane
8. DG(16:0/16:0/0:0) => PA(16:0/16:0); enzyme: Diacylglycerol kinase 1 (Dgk); EC 2.7.1.107; in Cell Membrane
9. PA(16:0/16:0) => PE(16:0/16:0); enzyme: Phospholipase (Pld); EC 3.1.4.4; in Cell Membrane
10. PE(16:0/16:0) => PC(16:0/16:0); in Smooth Endoplasmic Reticulum
11. PC(16:0/16:0) => LysoPC(16:0); EC 3.1.1.4; in Cell Membrane
12. LysoPC(16:0) => CDP-Choline; enzyme: MIP06482p (Apt1); EC 3.1.2.-; in Cell Membrane
13. CDP-Choline => Choline + Glycerol 3-phosphate; enzyme: FI21838p1 (CG14883); EC 3.1.4.44; in Cytosol
14. Choline => Acetylcholine; enzyme: Choline O-acetyltransferase (ChAT); EC 2.3.1.6; in Cytosol
15. Acetylcholine => Choline; enzyme: Acetylcholinesterase (Ace); EC 3.1.1.7; in Cell Membrane
16. Choline => Phosphorylcholine; enzyme: Ethanolamine kinase (eas); in Cytosol
17. Phosphorylcholine => Choline; enzyme: LP01149p (CG12237); EC 3.1.3.75; in Cytosol
18. Phosphorylcholine => CDP-Choline; enzyme: CTP:phosphocholine cytidylyltransferase 1, isoform A (Pcyt1); EC 2.7.7.15; in Cytosol
19. CDP-Choline => DG(16:0/16:0/0:0) + PC(16:0/16:0); enzyme: Bb in a boxcar, isoform B (bbc); EC 2.7.8.2; in Golgi apparatus
20. PC(16:0/16:0) => LysoPC(16:0); EC 3.1.1.4; in Cell Membrane
21. LysoPC(16:0) => CDP-Choline; enzyme: BcDNA.GH02384; EC 2.3.1.-; in Cell Membrane
22. PC(16:0/16:0) => PS(16:0/16:0); enzyme: CG4825, isoform A (Pss); EC 2.7.8.29; in Endoplasmic Reticulum
23. PS(16:0/16:0) => PE(16:0/16:0); enzyme: Phosphatidylserine decarboxylase proenzyme, mitochondrial (Pisd); EC 4.1.1.65; in Endoplasmic Reticulum Membrane
24. PE(16:0/16:0) => LysoPE(16:0/0:0); EC 3.1.1.4; in Cytosol
25. LysoPE(16:0/0:0) => Glycerylphosphorylethanolamine; enzyme: MIP06482p (Apt1); EC 3.1.2.-; in Cytoplasm
26. Glycerylphosphorylethanolamine => Glycerol 3-phosphate + Ethanolamine; enzyme: FI21838p1 (CG14883); EC 3.1.4.44; in Cytoplasm
27. Palmityl-CoA + Glycerol 3-phosphate => Coenzyme A + LPA(16:0/0:0); enzyme: AT12313p (CG5508-RC); EC 2.3.1.15; in Mitochondrion
28. Palmityl-CoA + LPA(16:0/0:0) => PA(16:0/16:0) + Coenzyme A; enzyme: 1-acyl-sn-glycerol-3-phosphate acyltransferase (Agpat1); EC 2.3.1.51; in Cell Membrane
29. Glycerol 3-phosphate + Quinone => Hydroquinone + Dihydroxyacetone phosphate; enzyme: Glycerol-3-phosphate dehydrogenase (Gpo1); EC 1.1.5.3; in Mitochondrial Intermembrane Space
30. NADH + Dihydroxyacetone phosphate => Glycerol 3-phosphate + NAD; enzyme: Glycerol-3-phosphate dehydrogenase [NAD(+)], cytoplasmic (Gpdh); EC 1.1.1.8; in Cytoplasm
31. LysoPE(16:0/0:0) => Glycerylphosphorylethanolamine; enzyme: BcDNA.GH02384; EC 2.3.1.-; in Cytosol
32. PE(16:0/16:0) => LysoPE(16:0/0:0); EC 3.1.1.4; in Cytosol
33. PE(16:0/16:0) => PS(16:0/16:0); enzyme: CG4825, isoform A (Pss); EC 2.7.8.29; in Endoplasmic Reticulum Membrane

Linked pathways
Glycerolipid Metabolism (SMP0000039) via Glycerol 3-phosphate; Inositol Metabolism (SMP0000011) via PI(16:0/16:0)

Proteins
Phospholipase (Pld, Q9BP34); CG4825, isoform A (Pss, Q9VPD3); Phosphatidylserine decarboxylase proenzyme, mitochondrial (Pisd, Q9VCE0); CDP-diacylglycerol--glycerol-3-phosphate 3-phosphatidyltransferase (PL D, Q9VE36); Phosphatidylglycerophosphatase and protein-tyrosine phosphatase 1 (PTPMT1, Q9VCI6); CTP:phosphocholine cytidylyltransferase 1, isoform A (Pcyt1, Q7K4C7); Probable cardiolipin synthase (CMP-forming) (CLS, Q9VBN4); AT12313p (CG5508-RC, C6TPB4); Ethanolamine kinase (eas, Q9VXI7); Acetylcholinesterase (Ace, Q9VFY0); FI21838p1 (CG14883, Q9VEU9); Choline O-acetyltransferase (ChAT, Q9VE41); MIP06482p (Apt1, C0PDF4); BcDNA.GH02384 (BcDNA.GH02384, Q8INV2); LP01149p (CG12237, Q9VWF0); Bb in a boxcar, isoform B (bbc, A1Z9E0); Diacylglycerol kinase 1 (Dgk, Q9V327); Putative phosphatidate phosphatase (wun, Q9U9Y7); Glycerol-3-phosphate dehydrogenase (Gpo1, Q7K569); 1-acyl-sn-glycerol-3-phosphate acyltransferase (Agpat1, Q9VYJ4); Phosphatidate cytidylyltransferase, photoreceptor-specific (CdsA, Q9VSE0); CDP-diacylglycerol--inositol 3-phosphatidyltransferase (Pis, Q9VXR7); Glycerol-3-phosphate dehydrogenase [NAD(+)], cytoplasmic (Gpdh, Q9VML0)

Metabolites
Acetylcholine; CDP-Choline; CDP-DG(16:0/16:0); CL(16:0/16:0/16:0/16:0); Choline; Coenzyme A; DG(16:0/16:0/0:0); Dihydroxyacetone phosphate; Ethanolamine; Glycerol 3-phosphate; Glycerylphosphorylethanolamine; Hydroquinone; LPA(16:0/0:0); LysoPC(16:0); LysoPE(16:0/0:0); NAD; NADH; PA(16:0/16:0); PC(16:0/16:0); PE(16:0/16:0); PG(16:0/16:0); PGP(16:0/16:0); PI(16:0/16:0); PS(16:0/16:0); Palmityl-CoA; Phosphate; Phosphorylcholine; Quinone; Water

Description
This pathway describes the synthesis of the common phospholipids, including phosphatidylcholine, phosphatidylethanolamine, phosphatidylserine, phosphatidylinositol and cardiolipins. Phospholipid synthesis is mediated by two possible mechanisms: (1) A CDP-activated polar head group for attaches to the phosphate of phosphatidic acid or (2) A CDP-activated 1,2-diacylglycerol and an inactivated polar head group. The ER membrane is the primary site of phospholipid synthesis using precursors imported into the ER from the cytosol. To initiate the process, phosphatidic acid is generated by the linkage of two fatty acids associated with coenzyme A (CoA) carriers to glycerol-3-phosphate. This new molecule is inserted into the membrane where a phosphatase converts it into diacylglycerol or alternatively it is formed into phosphatidylinositol before the conversion. If the conversion into diacylglycerol occurs, the molecule has three possible fates depending on the type of polar head group attached: phosphatidylcholine, phosphatidylethanolamine, or phosphatidylserine. At their inception, a phospholipid is composed of a saturated fatty acid and unsaturated fatty acid on the C1 and C2 carbon of the glycerol backbone respectively. With the continuous remodelling of the phospholipid bilayer, this fatty acid distribution at these carbons changes. For example, acyl group remodelling changes the presence of acyl groups on the glycerol backbone (which were initially placed there by acyl transferases) and moves it further into the membrane as a consequence of the action of phospholipase A1 (PLA1) and phospholipase A2 (PLA2). Another modifying group that is usually added are alcohol-containing groups such as serine, ethanol amine, and choline which contain positively-charged nitrogen.

References
PMID 7816135, PMID 10731132, PMID 12537572, PMID 17151285, PMID 12537568, PMID 3024971, PMID 3139459, PMID 2511327, PMID 3086876, PMID 2123874